Galactose metabolism in Clostridium hungatei DSM 14427
Subsystem of EMBL GEMs Clostridium hungatei DSM 14427, a genome-scale metabolic model of Clostridium hungatei DSM 14427. It holds 4 reactions and 3 genes.
The model file names no subsystems; reactions are grouped by the subsystem or pathway that their identifiers have in BiGG, VMH, KEGG or MetaCyc, so a group may be only a fragment of its pathway.

1. Galactose 1 phosphate uridylyltransferase, EC 2.7.7.64
   Alpha-D-Galactose 1-phosphate + H+ + UTP ⇌ Diphosphate + UDPgalactose  (cytosol)
   Genes: WP_080065989.1

2. Raffinose galactohydrolase, EC 3.2.1.22
   H2O + Raffinose → D-Galactose + Sucrose  (cytosol)
   Genes: WP_080063696.1

3. Beta-glucuronidase (tryptophanyl)
   H2O + Tryptophanyl-beta-D-glucuronide → D-Glucuronate + H+ + L-Tryptophan  (cytosol)
   Genes: WP_080064109.1

4. Glucuronosyltransferase (tryptophanyl)
   L-Tryptophan + UDP-D-glucuronate ⇌ UDP + Tryptophanyl-beta-D-glucuronide  (cytosol)

Genes: WP_080065989.1, WP_080064109.1, WP_080063696.1